Organism: Oryza sativa Japonica Group

Receptors in cell-cell communication lists:
1. Os02g0807800: listed by PlantPhoneDB; from orthologs
2. Os09g0561600: listed by PlantPhoneDB; from orthologs
3. Os09g0562600: listed by PlantPhoneDB; from orthologs
4. Q0J4N7: listed by PlantPhoneDB; from orthologs
5. Q0J9H6: listed by PlantPhoneDB; from orthologs
6. Q653C0: listed by PlantPhoneDB; from orthologs
7. Q653D0: listed by PlantPhoneDB; from orthologs
8. Q653D1: listed by PlantPhoneDB; from orthologs
9. Q6ZK05: listed by PlantPhoneDB; from orthologs
10. Q6ZK06: listed by PlantPhoneDB; from orthologs
11. Q7XMP2: listed by PlantPhoneDB; from orthologs
12. SYP121 (Syntaxin-121): listed by PlantPhoneDB; from orthologs

Ligand: EXPB16
Protein name: Expansin-B16